Organism: Geobacter metallireducens GS-15. Proteins placed by automatic annotation (unreviewed entries).

Member: tRNA-guanosine(34) preQ1 transglycosylase (EC 2.4.2.29). Genes: tgt (Gmet_2398, Q39T01), tgt (Gmet_0852, Q39XD0)
  7-aminomethyl-7-carbaguanine + guanosine(34) in tRNA = 7-aminomethyl-7-carbaguanosine(34) in tRNA + guanine [RHEA:24104]
Member: epoxyqueuosine reductase (EC 1.17.99.6). Genes: queH (Gmet_0752, Q39XN0)
  epoxyqueuosine(34) in tRNA + AH2 = queuosine(34) in tRNA + A + H2O [RHEA:32159]

Pathway: tRNA-queuosine biosynthesis (trna modification) in Geobacter metallireducens GS-15.
